Selenocysteinyl-tRNA(Sec) biosynthesis in Streptomyces spectabilis

Class: Aminoacyl-tRNA biosynthesis. Proteins placed by automatic annotation (unreviewed entries).

Sub-pathway: L-seryl-tRNA(Sec) from L-serine and tRNA(Sec)
Step 1 of 1: serine--tRNA ligase (EC 6.1.1.11). Genes: serS (FHS40_003084, A0A5P2X908)
  tRNA(Sec) + L-serine + ATP = L-seryl-tRNA(Sec) + AMP + diphosphate + H(+) [RHEA:42580]
  tRNA(Ser) + L-serine + ATP = L-seryl-tRNA(Ser) + AMP + diphosphate + H(+) [RHEA:12292]
